Thiamine diphosphate biosynthesis in Hymenobacter jeollabukensis

Class: Cofactor biosynthesis. Proteins placed by automatic annotation (unreviewed entries).

Sub-pathway: thiamine diphosphate from thiamine phosphate
Step 1 of 1: thiamine-phosphate kinase (EC 2.7.4.16). Genes: thiL (FDY95_19700, A0A5R8WKY9)
  thiamine phosphate + ATP = thiamine diphosphate + ADP [RHEA:15913]
